Organism: Arabidopsis thaliana
Source: MapMan bin assignment (MapMan store resource 532)

Genes assigned to this bin (1):
- AT5G51300 (splicing factor-like protein)

MapMan bin: RNA processing > pre-RNA splicing > U2-type-intron-specific major spliceosome > U2 small nuclear ribonucleoprotein particle (snRNP) > pre-mRNA splicing factor (SF1)
Identifier: 16.1.1.2.8
Parent bin: RNA processing > pre-RNA splicing > U2-type-intron-specific major spliceosome > U2 small nuclear ribonucleoprotein particle (snRNP)
